Organism: Corynebacterium yudongzhengii. Proteins placed by automatic annotation (unreviewed entries).

Member: pyridoxal 5'-phosphate synthase (glutamine hydrolyzing) (EC 4.3.3.6). Genes: pdxS (DF222_02115, A0A2U1T992)
  aldehydo-D-ribose 5-phosphate + D-glyceraldehyde 3-phosphate + L-glutamine = pyridoxal 5'-phosphate + L-glutamate + phosphate + 3 H2O + H(+) [RHEA:31507]

Pathway: pyridoxal 5'-phosphate biosynthesis (cofactor biosynthesis) in Corynebacterium yudongzhengii.
